DNA replication in Bos indicus x Bos taurus

Class: Genetic information processing. Proteins placed by automatic annotation (unreviewed entries).

Member: ribonucleoside-diphosphate reductase (EC 1.17.4.1). Genes: RRM1 (A0A4W2GSF9)
  a 2'-deoxyribonucleoside 5'-diphosphate + [thioredoxin]-disulfide + H2O = a ribonucleoside 5'-diphosphate + [thioredoxin]-dithiol [RHEA:23252]
